Isoleucine Biosynthesis (SMP0399552, PW410547)

Organism: Raoultella planticola ATCC 33531
Category: Metabolite Pathway / Metabolic
Propagated by homology from SMP0000838

Description:
Isoleucine biosynthesis begins with L-threonine from the threonine biosynthesis pathway. L-threonine interacts with threonine dehydratase biosynthetic releasing water, a hydrogen ion and (2Z)-2-aminobut-2-enoate. The latter is isomerized into a 2-iminobutanoate which interacts with water and a hydrogen ion spontaneously, resulting in the release of ammonium and 2-ketobutyric acid. 2-ketobutyric acid reacts with pyruvic acid and hydrogen ions through an acetohydroxybutanoate synthase / acetolactate synthase 2 resulting in carbon dioxide and (S)-2-Aceto-2-hydroxybutanoic acid. (S)-2-Aceto-2-hydroxybutanoic acid is reduced by an NADPH driven acetohydroxy acid isomeroreductase releasing NADP and acetohydroxy acid isomeroreductase. The latter compound is dehydrated by a dihydroxy acid dehydratase resulting in 3-methyl-2-oxovaleric acid. This compound reacts in a reversible reaction with L-glutamic acid through a Branched-chain-amino-acid aminotransferase resulting in oxoglutaric acid and L-isoleucine. L-isoleucine can also be transported into the cytoplasm through two different methods: a branched chain amino acid ABC transporter or a branched chain amino acid transporter BrnQy.

Reactions among these elements:
1.  (2Z)-2-aminobut-2-enoate => 2-iminobutanoate
2. 2-iminobutanoate + Water + Hydrogen Ion => Ammonium + 2-Ketobutyric acid
3. 3-Methyl-2-oxovaleric acid <=> 2-Keto-3-methyl-valerate

Compounds and other labels in the diagram:
 (2Z)-2-aminobut-2-enoate; (R) 2,3-Dihydroxy-3-methylvalerate; (S)-2-Aceto-2-hydroxybutanoic acid; 2-iminobutanoate; 2-Keto-3-methyl-valerate; 2-Ketobutyric acid; 3-Methyl-2-oxovaleric acid; Adenosine diphosphate; Adenosine triphosphate; Ammonium; Carbon dioxide; Hydrogen Ion; L-Glutamic acid; L-Isoleucine; L-Threonine; NADP; NADPH; Oxoglutaric acid; Phosphate; Pyruvic acid; Sodium; Water